Organism: Halopseudomonas oceani. Proteins placed by automatic annotation (unreviewed entries).

Sub-pathway: alpha-ribazole from 5,6-dimethylbenzimidazole
Step 1 of 2: nicotinate-nucleotide--dimethylbenzimidazole phosphoribosyltransferase (EC 2.4.2.21). Genes: cobT (C1949_11905, A0A2P4EUF0)
  5,6-dimethylbenzimidazole + nicotinate beta-D-ribonucleotide = alpha-ribazole 5'-phosphate + nicotinate + H(+) [RHEA:11196]

Pathway: alpha-ribazole biosynthesis (nucleoside biosynthesis) in Halopseudomonas oceani.
